Organism: Schinkia azotoformans LMG 9581. Proteins placed by automatic annotation (unreviewed entries).

Sub-pathway: sirohydrochlorin from precorrin-2
Step 1 of 1: precorrin-2 dehydrogenase (EC 1.3.1.76). Genes: BAZO_13914 (K6CVN9)
  precorrin-2 + NAD(+) = sirohydrochlorin + NADH + 2 H(+) [RHEA:15613]

Pathway: siroheme biosynthesis (porphyrin-containing compound metabolism) in Schinkia azotoformans LMG 9581.
